Glycerolipid metabolism - Psychroflexus sp. ALD_RP9
KEGG pathway psyd00561
Organism: Psychroflexus sp. ALD_RP9 (Prokaryotes > Bacteria > Bacteroidota > Psychroflexus)
The steps and any description are KEGG's general ones. This genome's genes are matched to them by orthology.
Only part of this genome's gene assignments is listed here.
Class: Metabolism > Lipid metabolism

Reactions
* 1-Acyl-sn-glycerol 3-phosphate => Phosphatidate. Phosphatidate + CoA <=> 1-Acyl-sn-glycerol 3-phosphate + Acyl-CoA (R02241, EC 2.3.1.51). Catalysed by 1-acyl-sn-glycerol-3-phosphate acyltransferase: IMZ30_05240, IMZ30_05850.
* D-Glyceraldehyde <=> D-Glycerate. D-Glyceraldehyde + NAD+ + H2O <=> D-Glycerate + NADH + H+ (R01752, EC 1.2.1.3). Catalysed by aldehyde dehydrogenase (NAD+): IMZ30_00725.
* Glycerol <=> D-Glyceraldehyde. Glycerol + NADP+ <=> D-Glyceraldehyde + NADPH + H+ (R01041, EC 1.1.1.2). Catalysed by alcohol dehydrogenase (NADP+): IMZ30_01125; alcohol dehydrogenase (NADP+): IMZ30_11545.
